A KEGG organism pathway
Organism: Vulpes lagopus (Arctic fox) (Eukaryotes > Animals > Mammals > Carnivora)
Genes are placed on KEGG's reference pathway by orthology. The organism may not use every step.

[Interactions and regulation (reference wiring, genes placed by orthology)]
* Key: -> activation, -| inhibition, => induced expression, =| repressed expression, --- binding, -+- dissociation, ..> indirect effect, -/- lost interaction, ... state change.
* TLR5 -> NFKB1/RELA
* NFKB1/RELA => TNF
* TLR2 -> NFKB1/RELA
* TLR4 -> NFKB1/RELA
* IFNG -> IFNGR1/IFNGR2
* IFNGR1/IFNGR2 -> STAT1
* STAT1 => TBX21
* TBX21 -| IL4; IL5 (expression)
* TBX21 => IL12RB2
* IL12RB2 -> STAT4
* IL12RB2 => IL18R1/IL18RAP (indirect effect)
* STAT4 => IL2
* IL18R1/IL18RAP -> JUN; NFKB1/RELA (indirect effect)
* JUN => IFNG
* NFKB1/RELA => IFNG
* IL18 -> IL18R1/IL18RAP
* NFKB1/RELA => IL12A/IL12B
* IL12A/IL12B -> IL12RB2; IL12RB1
* IL12RB1 -> STAT4
* IL12RB1 => IL18R1/IL18RAP (indirect effect)
* TGFB1/TGFB2/TGFB3 -> SMAD2/SMAD3 (indirect effect)
* IL6 -> STAT3 (indirect effect)
* STAT3 => IL21
* IL21 -> IL21R
* IL21R -> STAT3
* STAT3 -> IL23R (indirect effect)
* IL23R -> STAT3
* STAT3 => RORC; RORA
* RORA => IL17A/IL17F; IL22
* RORC => IL17A/IL17F; IL22
* FOXP3 -| RORC
* IL23A -> IL23R; IL12RB1
* IL12RB1 -> STAT3
* IL4 -> IL4R; IL2RG
* IL2RG -> STAT6
* STAT6 => GATA3; IL10
* GATA3 => IL4 (indirect effect)
* GATA3 => IL5; IL13
* GATA3 -| IFNG (indirect effect)
* IL4R -> STAT6
* MAF => IL4
* NFATC1 => IL4
* TGFB1/TGFB2/TGFB3 -> FOXP3 (indirect effect)

[Genes]
* NFKB1 (121492781): nuclear factor NF-kappa-B p105 subunit isoform X1 [K02580]
* TNF (121500453): tumor necrosis factor [K03156]
* IL1A (121491336): interleukin-1 alpha [K04383]
* NFATC1 (121481950): nuclear factor of activated T-cells, cytoplasmic 1 isoform X1 [K04446]
* JUN (121500205): transcription factor AP-1 [K04448]
* SMAD2 (121484675): mothers against decapentaplegic homolog 2 [K04500]
* IL1B (121490494): interleukin-1 beta [K04519]
* IFNG (121491993): interferon gamma [K04687]
* STAT3 (121473042): signal transducer and activator of transcription 3 isoform X1 [K04692]
* RELA (121471268): transcription factor p65 isoform X1 [K04735]
* IL12RB1 (121495556): interleukin-12 receptor subunit beta-1 isoform X1 [K05063]
* IL12RB2 (121499494): interleukin-12 receptor subunit beta-2 isoform X1 [K05064]
* IL23R (121500246): interleukin 23 receptor [K05065]
* IL2RG (121483086): cytokine receptor common subunit gamma isoform X1 [K05070]
* IL4R (121487679): interleukin-4 receptor subunit alpha isoform X1 [K05071]
* IL21R (121487720): interleukin-21 receptor [K05075]
* IFNGR1 (121485259): interferon gamma receptor 1 [K05132]
* IFNGR2 (121479429): interferon gamma receptor 2 isoform X1 [K05133]
* IL18R1 (121490532): interleukin-18 receptor 1 isoform X1 [K05173]
* IL18RAP (121491455): interleukin-18 receptor accessory protein isoform X1 [K05174]
* IL6 (121474963): interleukin-6 [K05405]
* IL12A (121477529): interleukin-12 subunit alpha [K05406]
* IL12B (121486324): interleukin-12 subunit beta [K05425]
* IL23A (121491361): interleukin 23 subunit alpha [K05426]
* IL5 (121494387): interleukin-5 [K05428]
* IL2 (121492803): interleukin-2 [K05429]
* IL4 (121496081): interleukin-4 [K05430]
* IL21 (121492720): interleukin 21 [K05434]
* IL13 (121495939): interleukin-13 isoform X1 [K05435]
* IL10 (121495475): interleukin-10 [K05443]
* IL22 (121490495): interleukin 22 [K05445]
* IL18 (121499279): interleukin 18 [K05482]
* IL17A (121484962): interleukin 17A [K05489]
* IL17F (121486676): interleukin 17F [K05494]
* 121471276: SLA class II histocompatibility antigen, DQ haplotype D alpha chain-like [K06752]
* 121471845: RLA class II histocompatibility antigen, DP alpha-1 chain [K06752]
* 121473937: HLA class II histocompatibility antigen, DR alpha chain [K06752]
* 121474464: SLA class II histocompatibility antigen, DQ haplotype C beta chain-like [K06752]
* 121486869: LOW QUALITY PROTEIN: HLA class II histocompatibility antigen, DP beta 1 chain [K06752]
* 121494772: HLA class II histocompatibility antigen, DO beta chain-like [K06752]
* 121498409: HLA class II histocompatibility antigen, DM alpha chain isoform X1 [K06752]
* 121498441: HLA class II histocompatibility antigen, DO alpha chain [K06752]
* 121499713: DLA class II histocompatibility antigen, DR-1 beta chain [K06752]
* 121501638: HLA class II histocompatibility antigen, DM beta chain [K06752]
* RORA (121483197): RAR-related orphan receptor alpha [K08532]
* RORC (121491393): RAR-related orphan receptor gamma [K08534]
* MAF (121499722): transcription factor Maf [K09035]
* TLR2 (121480909): toll-like receptor 2 isoform X1 [K10159]
* TLR4 (121496246): toll-like receptor 4 isoform X1 [K10160]
* FOXP3 (121483416): forkhead box P3 [K10163]
* NOD2 (121498130): nucleotide-binding oligomerization domain-containing protein 2 [K10165]
* TBX21 (121472759): T-box transcription factor TBX21 [K10166]
* TLR5 (121471824): toll-like receptor 5 [K10168]
* STAT1 (121480638): signal transducer and activator of transcription 1-alpha/beta [K11220]
* STAT4 (121480498): signal transducer and activator of transcription 4 isoform X1 [K11222]
* STAT6 (121490605): signal transducer and activator of transcription 6 [K11225]
* TGFB1 (121485274): transforming growth factor beta-1 proprotein isoform X1 [K13375]
* TGFB2 (121471376): transforming growth factor beta-2 proprotein isoform X1 [K13376]
* TGFB3 (121493196): transforming growth factor beta-3 proprotein [K13377]
* GATA3 (121498138): LOW QUALITY PROTEIN: trans-acting T-cell-specific transcription factor GATA-3 [K17895]
* SMAD3 (121482745): mothers against decapentaplegic homolog 3 isoform X1 [K23605]

Name of this pathway: Inflammatory bowel disease - Vulpes lagopus (Arctic fox)
KEGG pathway vlg05321
Class: Human Diseases > Immune disease

Inflammatory bowel disease (IBD), which includes Crohn disease (CD) and ulcerative colitis (UC), is characterized by chronic inflammation of the gastrointestinal tract due to environmental and genetic factors, infectious microbes, and the dysregulated immune system. Although many environmental factors (for example, geographic locations, smoking, etc.) affect the development of IBD, the most crucial might be the luminal (external) environment of the epithelial cells. There are pathogens that are found in increasing frequency in IBD. The microbial components such as flagellin, peptidoglycan, and lipopolysaccharide are recognized by receptors such as toll-like receptors (TLRs) and nucleotide-binding oligomerization domain (NOD) proteins, and also by antigen-presenting cells (APCs) in genetically susceptible host. The TLR recognition triggers the activation of NF-kappaB, leading to an inflammatory response. APC-expressed gene NOD2 has been associated with Crohn disease. In case of mutations of NOD2, negative regulation of IL-12 production is reduced with the stimulation of muramyl dipeptide (MDP), leading to CD. In addition, the APC mediates the differentiation of naive T cells into effector T cells (Th1, Th17, Th2) and natural killer T (NKT) cells. Th1 and Th17 cells produce high levels of IFN-gamma and IL-17, -22, respectively, both of which promote CD. In contrast, Th2 cells produce IL-4, -5, -10, which together with IL-13 from NKT induce UC.
